L-lysine biosynthesis via DAP pathway in Martelella lutilitoris

Class: Amino-acid biosynthesis. Proteins placed by automatic annotation (unreviewed entries).

Sub-pathway: (S)-tetrahydrodipicolinate from L-aspartate
Step 1 of 4: aspartate kinase (EC 2.7.2.4). Genes: FF124_00850 (A0A5C4JWL6)
  L-aspartate + ATP = 4-phospho-L-aspartate + ADP [RHEA:23776]
Step 2 of 4: aspartate-semialdehyde dehydrogenase (EC 1.2.1.11). Genes: asd (FF124_00050, A0A5C4JXQ8)
  L-aspartate 4-semialdehyde + phosphate + NADP(+) = 4-phospho-L-aspartate + NADPH + H(+) [RHEA:24284]
Step 3 of 4: 4-hydroxy-tetrahydrodipicolinate synthase (EC 4.3.3.7). Genes: dapA (FF124_16415, A0A5C4JN08), dapA (FF124_03650, A0A5C4JV20), dapA (FF124_03275, A0A5C4JWI3)
  L-aspartate 4-semialdehyde + pyruvate = (2S,4S)-4-hydroxy-2,3,4,5-tetrahydrodipicolinate + H2O + H(+) [RHEA:34171]
Step 4 of 4: 4-hydroxy-tetrahydrodipicolinate reductase (EC 1.17.1.8). Genes: dapB (FF124_00925, A0A5C4JW13)
  (S)-2,3,4,5-tetrahydrodipicolinate + NADP(+) + H2O = (2S,4S)-4-hydroxy-2,3,4,5-tetrahydrodipicolinate + NADPH + H(+) [RHEA:35331]
  (S)-2,3,4,5-tetrahydrodipicolinate + NAD(+) + H2O = (2S,4S)-4-hydroxy-2,3,4,5-tetrahydrodipicolinate + NADH + H(+) [RHEA:35323]

Sub-pathway: LL-2,6-diaminopimelate from (S)-tetrahydrodipicolinate (succinylase route)
Step 1 of 3: 2,3,4,5-tetrahydropyridine-2,6-dicarboxylate N-succinyltransferase (EC 2.3.1.117). Genes: dapD (FF124_19735, A0A5C4JLD4)
  (S)-2,3,4,5-tetrahydrodipicolinate + succinyl-CoA + H2O = (S)-2-succinylamino-6-oxoheptanedioate + CoA [RHEA:17325]
Step 3 of 3: succinyl-diaminopimelate desuccinylase (EC 3.5.1.18). Genes: dapE (FF124_19730, A0A5C4JLH2)
  N-succinyl-(2S,6S)-2,6-diaminopimelate + H2O = (2S,6S)-2,6-diaminopimelate + succinate [RHEA:22608]

Sub-pathway: DL-2,6-diaminopimelate from LL-2,6-diaminopimelate
Step 1 of 1: diaminopimelate epimerase (EC 5.1.1.7). Genes: dapF (FF124_00760, A0A5C4JX90)
  (2S,6S)-2,6-diaminopimelate = meso-2,6-diaminopimelate [RHEA:15393]

Sub-pathway: L-lysine from DL-2,6-diaminopimelate
Step 1 of 1: diaminopimelate decarboxylase (EC 4.1.1.20). Genes: lysA (FF124_18320, A0A5C4JMQ9)
  meso-2,6-diaminopimelate + H(+) = L-lysine + CO2 [RHEA:15101]
